L-tryptophan biosynthesis in Calocera cornea HHB12733

Class: Amino-acid biosynthesis. Proteins placed by automatic annotation (unreviewed entries).

Sub-pathway: L-tryptophan from chorismate
Step 4 of 5: indole-3-glycerol-phosphate synthase (EC 4.1.1.48); phosphoribosylanthranilate isomerase (EC 5.3.1.24); anthranilate synthase (EC 4.1.3.27). Genes: CALCODRAFT_502014 (A0A165DF21)
  1-(2-carboxyphenylamino)-1-deoxy-D-ribulose 5-phosphate + H(+) = (1S,2R)-1-C-(indol-3-yl)glycerol 3-phosphate + CO2 + H2O [RHEA:23476]
  N-(5-phospho-beta-D-ribosyl)anthranilate = 1-(2-carboxyphenylamino)-1-deoxy-D-ribulose 5-phosphate [RHEA:21540]
  chorismate + L-glutamine = anthranilate + pyruvate + L-glutamate + H(+) [RHEA:21732]
Step 5 of 5: tryptophan synthase (EC 4.2.1.20). Genes: CALCODRAFT_431776 (A0A165H8Y3)
  (1S,2R)-1-C-(indol-3-yl)glycerol 3-phosphate + L-serine = D-glyceraldehyde 3-phosphate + L-tryptophan + H2O [RHEA:10532]

Not placed at a step:
Other members. Genes: CALCODRAFT_515912 (A0A165HW26)
